5-phospho-alpha-D-ribose 1-diphosphate biosynthesis in Lujinxingia vulgaris

Class: Metabolic intermediate biosynthesis. Proteins placed by automatic annotation (unreviewed entries).

Member: phosphopentomutase (EC 5.4.2.7). Genes: deoB (FRC98_16785, A0A5C6XAP1)
  alpha-D-ribose 1-phosphate = D-ribose 5-phosphate [RHEA:18793]
  2-deoxy-alpha-D-ribose 1-phosphate = 2-deoxy-D-ribose 5-phosphate [RHEA:27658]
